Pyridoxine 5'-phosphate biosynthesis in Thalassarche chlororhynchos

Class: Cofactor biosynthesis. Proteins placed by automatic annotation (unreviewed entries).

Sub-pathway: pyridoxine 5'-phosphate from D-erythrose 4-phosphate
Step 3 of 5: phosphoserine transaminase (EC 2.6.1.52). Genes: Psat1 (THACHL_R07276, A0A7L3JSW0)
  O-phospho-L-serine + 2-oxoglutarate = 3-phosphooxypyruvate + L-glutamate [RHEA:14329]
